Protein export - Styela clava (leathery sea squirt)
KEGG pathway sclv03060
Organism: Styela clava (leathery sea squirt) (Eukaryotes > Animals > other Chordates > Tunicates)
The steps and any description are KEGG's general ones. This genome's genes are matched to them by orthology.
Class: Genetic Information Processing > Folding, sorting and degradation

[Genes]
  120348624: mitochondrial inner membrane protein OXA1L-like [K03217]
  120333730: LOW QUALITY PROTEIN: signal recognition particle 54 kDa protein-like [K03106; EC 3.6.5.4]
  120339550: protein transport protein Sec61 subunit alpha [K10956]
  120339745: protein transport protein Sec61 subunit alpha [K10956]
  120329540: protein transport protein Sec61 subunit beta-like [K09481]
  120330158: protein transport protein Sec61 subunit beta-like [K09481]
  120345922: translocation protein SEC62-like isoform X1 [K12275]
  120325511: translocation protein SEC63 homolog [K09540]
  120344158: endoplasmic reticulum chaperone BiP-like isoform X1 [K09490; EC 5.6.1.10]
  120344981: endoplasmic reticulum chaperone BiP-like [K09490; EC 5.6.1.10]
  120327112: signal recognition particle 14 kDa protein-like [K03104]
  120342082: signal recognition particle subunit SRP72-like [K03108]
  120329684: signal recognition particle subunit SRP68-like [K03107]
  120335306: signal recognition particle 19 kDa protein-like [K03105]
  120326462: signal recognition particle receptor subunit alpha-like [K13431]
  120333731: signal recognition particle receptor subunit beta-like [K12272]
  120346296: ATPase GET3-like [K01551; EC 7.3.2.7, 7.3.-.-]
  120337908: Golgi to ER traffic protein 4 homolog [K23387]
  120348646: large proline-rich protein BAG6-like [K23390]
  120336319: small glutamine-rich tetratricopeptide repeat-containing protein beta-like [K16365]
  120332167: transmembrane protein 208-like [K27164]
  120327701: signal peptidase complex subunit 1-like [K12946; EC 3.4.-.-]
  120329090: probable signal peptidase complex subunit 2 [K12947; EC 3.4.-.-]
  120339129: signal peptidase complex subunit 3-like [K12948; EC 3.4.-.-]
  120345422: signal peptidase complex catalytic subunit SEC11A-like [K13280; EC 3.4.21.89]
  120345423: signal peptidase complex catalytic subunit SEC11A [K13280; EC 3.4.21.89]
  120333675: mitochondrial inner membrane protease subunit 1-like isoform X1 [K09647; EC 3.4.21.-]
  120335490: mitochondrial inner membrane protease subunit 2-like [K09648; EC 3.4.21.-]
